ethylene biosynthesis III (microbes) in Ectocarpus subulatus
Subsystem of phaeogem Ectocarpus subulatus, a genome-scale metabolic model of Ectocarpus subulatus. It holds 5 reactions and 20 genes.

reaction | equation | compartment | EC | gene rule | PMID
NADH:Fe2+ oxidoreductase | 2 a siderophore-bound Fe(III) + NADH -> 2 a siderophore-bound Fe(II) + NAD+ + H+ | cytosol | - | (EsuBft1017_5) or (EsuBft1222_2) or (EsuBft570_9) or (EsuBft33_16) or (EsuBft1110_3) or (EsuBft306_13) or (EsuBft33_15) | -
Fenton reaction | hydrogen peroxide + Fe2+ -> hydroxyl radical + OH- + Fe3+ | cytosol | - | - | -
RXN-12539 | 4-(methylsulfanyl)-2-oxobutanoate + hydroxyl radical -> ethene + methanethiol + 2 CO2 | cytosol | - | - | -
RXN-12541 | 2 dioxygen + 2 Fe2+ -> 2 superoxide + 2 Fe3+ | cytosol | - | - | -
superoxide dismutase | 2 superoxide + 2 H+ -> hydrogen peroxide + dioxygen | cytosol | - | (EsuBft123_21) or (EsuBft49_30) or (EsuBft257_2) or (EsuBft81_20) or (EsuBft654_10 and EsuBft257_2 and EsuBft49_30) or (EsuBft1059_5) or (EsuBft654_10 and EsuBft257_2) or (EsuBft1187_2) or (EsuBft654_10) or (EsuBft654_11) or (EsuBft123_22) or (EsuBft654_12) or (EsuBft123_23) or (EsuBft4058_2) or (EsuBft123_24) | -